# Multi-process regulation > Rop-GTPase regulatory system > ROP GTPase effector activities

Organism: Coffea canephora
Source: MapMan bin assignment (PLAZA 5.0)

Multi-process regulation > Rop-GTPase regulatory system > ROP GTPase effector activities > GTPase effector (RIP) (3):
Cc01_g11650, Cc05_g10320, Cc11_g02980

Multi-process regulation > Rop-GTPase regulatory system > ROP GTPase effector activities > GTPase effector (RIC) (4):
Cc01_g18080 Cc02_g11580 Cc09_g03590 Cc03_g10850

Multi-process regulation > Rop-GTPase regulatory system > ROP GTPase effector activities > GTPase effector (BDR) (7):
Cc10_g05470 Cc07_g09310 Cc02_g07110 Cc05_g16580 Cc06_g23300 Cc02_g19530 Cc10_g03030

Identifier: 27.4.5
Parent bin: Multi-process regulation > Rop-GTPase regulatory system
Child terms with annotated genes: Multi-process regulation > Rop-GTPase regulatory system > ROP GTPase effector activities > GTPase effector (RIP) (3); Multi-process regulation > Rop-GTPase regulatory system > ROP GTPase effector activities > GTPase effector (RIC) (4); Multi-process regulation > Rop-GTPase regulatory system > ROP GTPase effector activities > GTPase effector (BDR) (7)
